AMP biosynthesis via salvage pathway in Mariniradius saccharolyticus AK6

Class: Purine metabolism. Proteins placed by automatic annotation (unreviewed entries).

Sub-pathway: AMP from ADP
Step 1 of 1: adenylate kinase (EC 2.7.4.3). Genes: adk (C943_02497, M7X1I0)
  AMP + ATP = 2 ADP [RHEA:12973]
